A KEGG organism pathway
Organism: Aeromonas sanarellii (Prokaryotes > Bacteria > other Gammaproteobacteria > Aeromonas)
The steps and any description are KEGG's general ones. This genome's genes are matched to them by orthology.

## Reaction sequence 1
1) L-Aspartate => Iminoaspartate. L-Aspartate + Oxygen <=> Iminoaspartate + Hydrogen peroxide (R00481, EC 1.4.3.16). Catalysed by L-aspartate oxidase: nadB (KXJ75_03535).
2) Iminoaspartate => Quinolinate. Quinolinate + 2 H2O + Orthophosphate <=> Iminoaspartate + Glycerone phosphate (R04292, EC 2.5.1.72). Catalysed by quinolinate synthase: nadA (KXJ75_20015).
3) Quinolinate => Nicotinate D-ribonucleotide. Nicotinate D-ribonucleotide + Diphosphate + CO2 <=> Quinolinate + 5-Phospho-alpha-D-ribose 1-diphosphate (R03348, EC 2.4.2.19). Catalysed by nicotinate-nucleotide pyrophosphorylase (carboxylating): nadC (KXJ75_02625).
4) Nicotinate D-ribonucleotide <=> Deamino-NAD+. ATP + Nicotinate D-ribonucleotide <=> Diphosphate + Deamino-NAD+ (R03005, EC 2.7.7.18). Catalysed by nicotinate-nucleotide adenylyltransferase: nadD (KXJ75_05755).
5) Deamino-NAD+ => NAD+. ATP + Deamino-NAD+ + L-Glutamine + H2O <=> AMP + Diphosphate + NAD+ + L-Glutamate (R00257, EC 6.3.5.1). Catalysed by NAD+ synthase (glutamine-hydrolysing): KXJ75_20620.

## Further reactions
* Succinate semialdehyde => Succinate. Succinate semialdehyde + NAD+ + H2O <=> Succinate + NADH + H+ (R00713, EC 1.2.1.16). Catalysed by succinate-semialdehyde dehydrogenase / glutarate-semialdehyde dehydrogenase: KXJ75_17000.
* Succinate semialdehyde => Succinate. Succinate semialdehyde + NADP+ + H2O <=> Succinate + NADPH + H+ (R00714, EC 1.2.1.16, 1.2.1.79). Catalysed by succinate-semialdehyde dehydrogenase / glutarate-semialdehyde dehydrogenase: KXJ75_17000.
* Nicotinate D-ribonucleotide <=> Nicotinate. Nicotinate D-ribonucleotide + Diphosphate + ADP + Orthophosphate <=> Nicotinate + 5-Phospho-alpha-D-ribose 1-diphosphate + ATP + H2O + H+ (R01724, EC 6.3.4.21). Catalysed by nicotinate phosphoribosyltransferase: pncB (KXJ75_23570).
* Nicotinate D-ribonucleotide => Nicotinate D-ribonucleoside. Nicotinate D-ribonucleotide + H2O <=> Nicotinate D-ribonucleoside + Orthophosphate (R03346, EC 3.1.3.5). Catalysed by 5'-nucleotidase: KXJ75_10100; 5'-nucleotidase: KXJ75_14425; 5'/3'-nucleotidase: surE (KXJ75_03650); 5'-nucleotidase / UDP-sugar diphosphatase: ushA (KXJ75_18980).
* Nicotinate D-ribonucleoside <=> Nicotinate. Nicotinate D-ribonucleoside + Orthophosphate <=> Nicotinate + alpha-D-Ribose 1-phosphate + H+ (R02295, EC 2.4.2.1). Catalysed by purine-nucleoside phosphorylase: xapA (KXJ75_12650); purine-nucleoside phosphorylase: deoD (KXJ75_21195).
* Deamino-NAD+ => Nicotinate D-ribonucleotide. Deamino-NAD+ + H2O <=> AMP + Nicotinate D-ribonucleotide (R03004, EC 3.6.1.22, 3.6.1.9). Catalysed by NAD+ diphosphatase: nudC (KXJ75_03455); nucleoside triphosphate diphosphatase: mazG (KXJ75_03615).
* Nicotinamide => Nicotinate. Nicotinamide + H2O <=> Nicotinate + Ammonia (R01268, EC 3.5.1.19). Catalysed by nicotinamidase/pyrazinamidase: KXJ75_23565.
* NAD+ => Nicotinamide D-ribonucleotide. NAD+ + H2O <=> AMP + Nicotinamide D-ribonucleotide (R00103, EC 3.6.1.22, 3.6.1.9). Catalysed by NAD+ diphosphatase: nudC; nucleoside triphosphate diphosphatase: mazG.
* Nicotinamide D-ribonucleotide <=> NAD+. ATP + Nicotinamide D-ribonucleotide <=> Diphosphate + NAD+ (R00137, EC 2.7.7.18). Catalysed by nicotinate-nucleotide adenylyltransferase: nadD.
* NAD+ => NADP+. ATP + NAD+ <=> ADP + NADP+ (R00104, EC 2.7.1.23). Catalysed by NAD+ kinase: nadK (KXJ75_16525).
* NAD+ => Nicotinamide. NAD+ + Histone N6-acetyl-L-lysine + H2O <=> Nicotinamide + Histone-L-lysine + O-Acetyl-ADP-ribose + H+ (R10633, EC 2.3.1.286). Catalysed by NAD-dependent protein deacetylase/lipoamidase: cobB (KXJ75_12420).
* NAD+ => Nicotinamide. NAD+ + Protein N6-acetyl-L-lysine + H2O <=> Nicotinamide + Protein lysine + O-Acetyl-ADP-ribose + H+ (R10634, EC 2.3.1.286). Catalysed by NAD-dependent protein deacetylase/lipoamidase: cobB.
* NAD+ <=> NADP+. NADPH + NAD+ + H+ <=> NADP+ + NADH + H+ (R13176, EC 7.1.1.1). Catalysed by proton-translocating NAD(P)+ transhydrogenase subunit alpha: KXJ75_22985; proton-translocating NAD(P)+ transhydrogenase subunit beta: pntB (KXJ75_22980).
* Nicotinamide D-ribonucleotide => Nicotinate D-ribonucleotide. Nicotinamide D-ribonucleotide + H2O <=> Nicotinate D-ribonucleotide + Ammonia (R02322, EC 3.5.1.42). Catalysed by nicotinamide-nucleotide amidase: pncC (KXJ75_21440).
* Nicotinamide D-ribonucleotide => Nicotinamide-beta-riboside. Nicotinamide D-ribonucleotide + H2O <=> Nicotinamide-beta-riboside + Orthophosphate (R02323, EC 3.1.3.5). Catalysed by 5'-nucleotidase: KXJ75_10100; 5'-nucleotidase: KXJ75_14425; 5'/3'-nucleotidase: surE; 5'-nucleotidase / UDP-sugar diphosphatase: ushA.
* Nicotinamide-beta-riboside <=> Nicotinamide. Nicotinamide-beta-riboside + Orthophosphate <=> Nicotinamide + alpha-D-Ribose 1-phosphate (R02294, EC 2.4.2.1). Catalysed by purine-nucleoside phosphorylase: xapA; purine-nucleoside phosphorylase: deoD.

Name of this pathway: Nicotinate and nicotinamide metabolism - Aeromonas sanarellii
KEGG pathway asaa00760
Class: Metabolism > Metabolism of cofactors and vitamins

## Modules complete in this genome
* NAD biosynthesis, aspartate => quinolinate => NAD (M00115)
